Organism: Cellulomonas denverensis. Proteins placed by automatic annotation (unreviewed entries).

Sub-pathway: 5-phospho-alpha-D-ribose 1-diphosphate from D-ribose 5-phosphate (route I)
Step 1 of 1: ribose-phosphate diphosphokinase (EC 2.7.6.1). Genes: prs (HGA03_01135, A0A7X6QXT5)
  D-ribose 5-phosphate + ATP = 5-phospho-alpha-D-ribose 1-diphosphate + AMP + H(+) [RHEA:15609]

Pathway: 5-phospho-alpha-D-ribose 1-diphosphate biosynthesis (metabolic intermediate biosynthesis) in Cellulomonas denverensis.
